Selenocysteinyl-tRNA(Sec) biosynthesis in Isoptericola variabilis 225

Class: Aminoacyl-tRNA biosynthesis. Proteins placed by automatic annotation (unreviewed entries).

Sub-pathway: L-seryl-tRNA(Sec) from L-serine and tRNA(Sec)
Step 1 of 1: serine--tRNA ligase (EC 6.1.1.11). Genes: serS (Isova_2848, F6FVN3)
  tRNA(Ser) + L-serine + ATP = L-seryl-tRNA(Ser) + AMP + diphosphate + H(+) [RHEA:12292]
  tRNA(Sec) + L-serine + ATP = L-seryl-tRNA(Sec) + AMP + diphosphate + H(+) [RHEA:42580]
